Organism: Neisseria animalis. Proteins placed by automatic annotation (unreviewed entries).

Sub-pathway: protein N(6)-(lipoyl)lysine from octanoyl-[acyl-carrier-protein]
Step 1 of 2: lipoyl(octanoyl) transferase (EC 2.3.1.181). Genes: lipB (D0T90_00475, A0A5P3MP36)
  octanoyl-[ACP] + L-lysyl-[protein] = N(6)-octanoyl-L-lysyl-[protein] + holo-[ACP] + H(+) [RHEA:17665]
Step 2 of 2: lipoyl synthase (EC 2.8.1.8). Genes: lipA (D0T90_00480, A0A5P3MQU4)
  [[Fe-S] cluster scaffold protein carrying a second [4Fe-4S](2+) cluster] + N(6)-octanoyl-L-lysyl-[protein] + 2 oxidized [2Fe-2S]-[ferredoxin] + 2 S-adenosyl-L-methionine + 4 H(+) = [[Fe-S] cluster scaffold protein] + N(6)-[(R)-dihydrolipoyl]-L-lysyl-[protein] + 4 Fe(3+) + 2 hydrogen sulfide + 2 5'-deoxyadenosine + 2 L-methionine + 2 reduced [2Fe-2S]-[ferredoxin] [RHEA:16585]

Pathway: protein lipoylation via endogenous pathway (protein modification) in Neisseria animalis.
